Organism: Cucumis sativus
Source: MapMan bin assignment (MapMan store resource 536)

Subgroup 1 (4):
csav3_7g021690, csav3_7g033960, csav3_5g013590, csav3_1g044910

Biosynthesis scaffold protein (1):
csav3_5g036990

Subgroup 3 (1):
csav3_2g033000

Phosphoinositide effector (2):
csav3_3g015840 csav3_7g026570

MapMan bin: Multi-process regulation > phosphatidylinositol and inositol phosphate system > phosphatidylinositol 3,5-bisphosphate signalling
Identifier: 27.6.3
Parent bin: Multi-process regulation > phosphatidylinositol and inositol phosphate system
Child terms with annotated genes: Multi-process regulation > phosphatidylinositol and inositol phosphate system > phosphatidylinositol 3,5-bisphosphate signalling > phosphatidylinositol 3-phosphate 5-kinase (FAB1) (4); Multi-process regulation > phosphatidylinositol and inositol phosphate system > phosphatidylinositol 3,5-bisphosphate signalling > phosphatidylinositol 3,5-bisphosphate biosynthesis scaffold protein (VAC14) (1); Multi-process regulation > phosphatidylinositol and inositol phosphate system > phosphatidylinositol 3,5-bisphosphate signalling > phosphatidylinositol 3,5-bisphosphate 5-phosphatase (SAC1) (1); Multi-process regulation > phosphatidylinositol and inositol phosphate system > phosphatidylinositol 3,5-bisphosphate signalling > phosphoinositide signalling effector (ROF) (2)
